# Redox homeostasis > ascorbate-based redox regulation > ascorbate metabolism > L-gulose and D-gluconorate biosynthesis pathways > L-gulono-1,4-lactone oxidase (GULLO)

Organism: Marchantia polymorpha
Source: MapMan bin assignment (MapMan store resource 538)

Genes assigned to this bin (5):
mapoly0011s0042 mapoly0027s0065 mapoly0097s0030 mapoly1294s0001 mapoly2307s0001

Identifier: 10.5.8.2.1
Parent bin: Redox homeostasis > ascorbate-based redox regulation > ascorbate metabolism > L-gulose and D-gluconorate biosynthesis pathways
